AMP biosynthesis via de novo pathway in Embleya scabrispora

Class: Purine metabolism. Proteins placed by automatic annotation (unreviewed entries).

Sub-pathway: AMP from IMP
Step 1 of 2: adenylosuccinate synthase (EC 6.3.4.4). Genes: purA (B4N89_13915, A0A1T3NYS0), purA (B4N89_24675, A0A1T3P3P0)
  IMP + L-aspartate + GTP = N(6)-(1,2-dicarboxyethyl)-AMP + GDP + phosphate + 2 H(+) [RHEA:15753]
Step 2 of 2: adenylosuccinate lyase (EC 4.3.2.2). Genes: B4N89_29450 (A0A1T3P8H7)
  N(6)-(1,2-dicarboxyethyl)-AMP = fumarate + AMP [RHEA:16853]
  (2S)-2-[5-amino-1-(5-phospho-beta-D-ribosyl)imidazole-4-carboxamido]succinate = 5-amino-1-(5-phospho-beta-D-ribosyl)imidazole-4-carboxamide + fumarate [RHEA:23920]
